L-serine biosynthesis in Podilymbus podiceps

Class: Amino-acid biosynthesis. Proteins placed by automatic annotation (unreviewed entries).

Sub-pathway: L-serine from 3-phospho-D-glycerate
Step 1 of 3: phosphoglycerate dehydrogenase (EC 1.1.1.95). Genes: Phgdh (PODPOD_R09038, A0A7L0SP88)
  (2R)-3-phosphoglycerate + NAD(+) = 3-phosphooxypyruvate + NADH + H(+) [RHEA:12641]
Step 2 of 3: phosphoserine transaminase (EC 2.6.1.52). Genes: Psat1 (PODPOD_R14547, A0A7L0T0V9)
  O-phospho-L-serine + 2-oxoglutarate = 3-phosphooxypyruvate + L-glutamate [RHEA:14329]
Step 3 of 3: phosphoserine phosphatase (EC 3.1.3.3). Genes: Psph (PODPOD_R05403, A0A7L0TET2)
  O-phospho-D-serine + H2O = D-serine + phosphate [RHEA:24873]
  O-phospho-L-serine + H2O = L-serine + phosphate [RHEA:21208]
